Menaquinone biosynthesis in Aequorivita soesokkakensis

Class: Quinol/quinone metabolism. Proteins placed by automatic annotation (unreviewed entries).

Sub-pathway: menaquinol from 1,4-dihydroxy-2-naphthoate
Step 1 of 2: 1,4-dihydroxy-2-naphthoate polyprenyltransferase (EC 2.5.1.74). Genes: menA (A7A78_10610, A0A1A9LG91)
  an all-trans-polyprenyl diphosphate + 1,4-dihydroxy-2-naphthoate + H(+) = a 2-demethylmenaquinol + CO2 + diphosphate [RHEA:26478]
Step 2 of 2: demethylmenaquinone methyltransferase (EC 2.1.1.163). Genes: menG (A7A78_09825, A0A1A9LFH2)
  a 2-demethylmenaquinol + S-adenosyl-L-methionine = a menaquinol + S-adenosyl-L-homocysteine + H(+) [RHEA:42640]

Not placed at a step:
Member: 2-succinyl-5-enolpyruvyl-6-hydroxy-3-cyclohexene-1-carboxylic-acid synthase (EC 2.2.1.9). Genes: menD (A7A78_12350, A0A1A9LEE8)
  isochorismate + 2-oxoglutarate + H(+) = 5-enolpyruvoyl-6-hydroxy-2-succinyl-cyclohex-3-ene-1-carboxylate + CO2 [RHEA:25593]
Member: 1,4-dihydroxy-2-naphthoyl-CoA synthase (EC 4.1.3.36). Genes: menB (A7A78_12315, A0A1A9LDJ1)
  2-succinylbenzoyl-CoA + H(+) = 1,4-dihydroxy-2-naphthoyl-CoA + H2O [RHEA:26562]
